One subsystem of 16bestgem Scytosiphon promiscuus MALE, a genome-scale metabolic model of Scytosiphon promiscuus: 3 reactions and 5 genes.

reaction | equation | compartment | EC | gene rule | PMID
Formate:tetrahydrofolate ligase (ADP-forming) | a tetrahydrofolate + ATP + formate -> an N10-formyltetrahydrofolate + ADP + phosphate | cytosol | - | (S_promiscuus_M_contig4_12437_1) or (S_promiscuus_M_contig38_11764_1) or (S_promiscuus_M_contig11_1699_1) or (S_promiscuus_M_contig5_14836_1) | -
5,10-Methenyltetrahydrofolate 5-hydrolase(decyclizing) | a 5,10-methenyltetrahydrofolate + H2O <-> an N10-formyltetrahydrofolate + H+ | cytosol | - | (S_promiscuus_M_contig38_11764_1) or (S_promiscuus_M_contig4_12437_1) or (S_promiscuus_M_contig11_1699_1) or (S_promiscuus_M_contig5_14836_1) | -
5,10-methylenetetrahydrofolate:NADP+ oxidoreductase | a 5,10-methylenetetrahydrofolate + NADP+ <-> a 5,10-methenyltetrahydrofolate + NADPH | cytosol | - | (S_promiscuus_M_contig4_12437_1) or (S_promiscuus_M_contig38_11764_1) or (S_promiscuus_M_contig26_7663_1) or (S_promiscuus_M_contig11_1699_1) or (S_promiscuus_M_contig5_14836_1) | -

Genes: S_promiscuus_M_contig4_12437_1, S_promiscuus_M_contig38_11764_1, S_promiscuus_M_contig11_1699_1, S_promiscuus_M_contig5_14836_1, S_promiscuus_M_contig26_7663_1

Subsystem: reductive acetyl coenzyme A pathway I (homoacetogenic bacteria)